AMP biosynthesis via salvage pathway in Winogradskyella flava

Class: Purine metabolism. Proteins placed by automatic annotation (unreviewed entries).

Sub-pathway: AMP from ADP
Step 1 of 1: adenylate kinase (EC 2.7.4.3). Genes: adk (H7F21_15750, A0A842IWR0)
  AMP + ATP = 2 ADP [RHEA:12973]
